Anaplerotic Reactions in Sulfurovum lithotrophicum ATCC BAA 797
Subsystem of EMBL GEMs Sulfurovum lithotrophicum ATCC BAA 797, a genome-scale metabolic model of Sulfurovum lithotrophicum ATCC BAA 797. It holds 5 reactions and 5 genes.
The model file names no subsystems; reactions are grouped by the subsystem or pathway that their identifiers have in BiGG, VMH, KEGG or MetaCyc, so a group may be only a fragment of its pathway.

reaction | equation | compartment | EC | gene rule | PMID
Malic enzyme (NAD) | L-Malate + NAD+ → CO2 + NADH + Pyruvate | cytosol | 1.1.1.39 | WP_046551505.1 | -
Malic enzyme (NADP) | L-Malate + NADP+ → CO2 + NADPH + Pyruvate | cytosol | 1.1.1.40 | WP_046551505.1 | -
Inorganic diphosphatase | H2O + Diphosphate → H+ + 2 Phosphate | cytosol | 3.6.1.1 | WP_046550413.1 or WP_046551003.1 or WP_046551172.1 | -
Inorganic triphosphatase | H2O + Inorganic triphosphate → H+ + Phosphate + Diphosphate | cytosol | 3.6.1.25 | WP_046550413.1 or WP_046551172.1 | -
Phosphoenolpyruvate carboxykinase | ATP + Oxaloacetate → ADP + CO2 + Phosphoenolpyruvate | cytosol | 4.1.1.49 | WP_046551159.1 | -